# Pyrimidine metabolism - Helicovermis profundi
KEGG pathway hprf00240
Organism: Helicovermis profundi (Prokaryotes > Bacteria > Clostridia > Helicovermis)
Genes are placed on KEGG's reference pathway by orthology. The organism may not use every step.
Class: Metabolism > Nucleotide metabolism

[De novo pyrimidine biosynthesis, glutamine (+ PRPP) => UMP (module M00051, complete in this genome)]
(1) L-Glutamine => Carbamoyl phosphate. 2 ATP + L-Glutamine + HCO3- + H2O <=> 2 ADP + Orthophosphate + L-Glutamate + Carbamoyl phosphate (R00575, EC 6.3.5.5). Catalysed by carbamoyl-phosphate synthase large subunit: carB (HLPR_13420); carbamoyl-phosphate synthase small subunit: carA (HLPR_13410).
(2) Carbamoyl phosphate => N-Carbamoyl-L-aspartate. Carbamoyl phosphate + L-Aspartate <=> Orthophosphate + N-Carbamoyl-L-aspartate (R01397, EC 2.1.3.2). Catalysed by aspartate carbamoyltransferase catalytic subunit: pyrB (HLPR_24130); aspartate carbamoyltransferase regulatory subunit: HLPR_24140.
(3) N-Carbamoyl-L-aspartate <=> (S)-Dihydroorotate. (S)-Dihydroorotate + H2O <=> N-Carbamoyl-L-aspartate (R01993, EC 3.5.2.3). Catalysed by dihydroorotase: HLPR_24120.
(4) (S)-Dihydroorotate <=> Orotate. (S)-Dihydroorotate + NAD+ <=> Orotate + H+ + NADH (R01869, EC 1.3.1.14). Catalysed by dihydroorotate dehydrogenase electron transfer subunit: HLPR_24090; dihydroorotate dehydrogenase (NAD+) catalytic subunit: HLPR_24080.
(5) Orotate + 5-Phospho-alpha-D-ribose 1-diphosphate <=> Orotidine 5'-phosphate. Orotidine 5'-phosphate + Diphosphate <=> Orotate + 5-Phospho-alpha-D-ribose 1-diphosphate (R01870, EC 2.4.2.10). Catalysed by orotate phosphoribosyltransferase: pyrE (HLPR_23750).
(6) Orotidine 5'-phosphate => UMP. Orotidine 5'-phosphate <=> UMP + CO2 (R00965, EC 4.1.1.23). Catalysed by orotidine-5'-phosphate decarboxylase: pyrF (HLPR_24100).

[Pyrimidine ribonucleotide biosynthesis, UMP => UDP/UTP,CDP/CTP (module M00052, complete in this genome)]
(1) UMP <=> UDP. ATP + UMP <=> ADP + UDP (R00158, EC 2.7.4.22). Catalysed by uridylate kinase: pyrH (HLPR_16760).
(2) UDP <=> UTP. ATP + UDP <=> ADP + UTP (R00156, EC 2.7.4.6). Catalysed by nucleoside-diphosphate kinase: ndk (HLPR_24190).
(3) UTP => CTP. ATP + UTP + Ammonia <=> ADP + Orthophosphate + CTP (R00571, EC 6.3.4.2). Catalysed by CTP synthase: HLPR_26050. Alternatively: ATP + UTP + L-Glutamine + H2O <=> ADP + Orthophosphate + CTP + L-Glutamate (R00573, EC 6.3.4.2). Catalysed by CTP synthase: HLPR_26050.
(4) CTP <=> CDP. ATP + CDP <=> ADP + CTP (R00570, EC 2.7.4.6). Catalysed by nucleoside-diphosphate kinase: ndk.

[Pyrimidine deoxyribonucleotide biosynthesis, UDP => dTTP (module M00938, partly present)]
(1) UDP => dUDP. Reaction R02018. No gene is listed for this step.
(2) dUDP <=> dUTP. ATP + dUDP <=> ADP + dUTP (R02331, EC 2.7.4.6). Catalysed by nucleoside-diphosphate kinase: ndk.
(3) dUTP => dUMP. dUTP + H2O <=> dUMP + Diphosphate (R02100, EC 3.6.1.23). Catalysed by dUTP diphosphatase: dut (HLPR_16510).
(4) dUMP => dTMP. Reaction R02101 or R06613. No gene is listed for this step.
(5) dTMP => dTDP. ATP + dTMP <=> ADP + dTDP (R02094, EC 2.7.4.9). Catalysed by dTMP kinase: HLPR_08000.
(6) dTDP <=> dTTP. ATP + dTDP <=> ADP + dTTP (R02093, EC 2.7.4.6). Catalysed by nucleoside-diphosphate kinase: ndk.

[Further reactions]
* Uracil => UMP. UMP + Diphosphate <=> Uracil + 5-Phospho-alpha-D-ribose 1-diphosphate (R00966, EC 2.4.2.9). Catalysed by uracil phosphoribosyltransferase: upp (HLPR_25800); pyrimidine operon attenuation protein / uracil phosphoribosyltransferase: pyrR (HLPR_18100).
* Uridine => UMP. ATP + Uridine <=> ADP + UMP (R00964, EC 2.7.1.48). Catalysed by uridine kinase: HLPR_04050, udk (HLPR_13040).
* Uracil <=> Pseudouridine 5'-phosphate. Uracil + D-Ribose 5-phosphate <=> Pseudouridine 5'-phosphate + H2O (R01055, EC 4.2.1.70). Catalysed by pseudouridylate synthase: HLPR_05730.
* Uridine => UMP. UTP + Uridine <=> UDP + UMP (R00967). Catalysed by uridine kinase: HLPR_04050, udk.
* Uridine => UMP. GTP + Uridine <=> GDP + UMP (R00968, EC 2.7.1.48). Catalysed by uridine kinase: HLPR_04050, udk.
* Uridine => UMP. ITP + Uridine <=> IDP + UMP (R00970). Catalysed by uridine kinase: HLPR_04050, udk.
* Uridine <=> Uracil. Uridine + Orthophosphate <=> Uracil + alpha-D-Ribose 1-phosphate (R01876, EC 2.4.2.2). Catalysed by pyrimidine-nucleoside phosphorylase: HLPR_13400.
* Uridine => UMP. dGTP + Uridine <=> dGDP + UMP (R01880). Catalysed by uridine kinase: HLPR_04050, udk.
* Uridine => UMP. dTTP + Uridine <=> dTDP + UMP (R02097). Catalysed by uridine kinase: HLPR_04050, udk.
* Uridine => UMP. dCTP + Uridine <=> dCDP + UMP (R02327). Catalysed by uridine kinase: HLPR_04050, udk.
* Uridine => UMP. dUTP + Uridine <=> dUDP + UMP (R02332). Catalysed by uridine kinase: HLPR_04050, udk.
* dUMP => dUDP. ATP + dUMP <=> ADP + dUDP (R02098, EC 2.7.4.9). Catalysed by dTMP kinase: HLPR_08000.
* Deoxyuridine => dUMP. ATP + Deoxyuridine <=> ADP + dUMP (R02099, EC 2.7.1.21). Catalysed by thymidine kinase: HLPR_25880.
* Deoxyuridine <=> Uracil. Deoxyuridine + Orthophosphate <=> Uracil + 2-Deoxy-D-ribose 1-phosphate (R02484, EC 2.4.2.2). Catalysed by pyrimidine-nucleoside phosphorylase: HLPR_13400.
* Thymidine => dTMP. ATP + Thymidine <=> ADP + dTMP (R01567, EC 2.7.1.21). Catalysed by thymidine kinase: HLPR_25880.
* Thymidine <=> Thymine + 2-Deoxy-D-ribose 1-phosphate. Thymidine + Orthophosphate <=> Thymine + 2-Deoxy-D-ribose 1-phosphate (R01570, EC 2.4.2.2). Catalysed by pyrimidine-nucleoside phosphorylase: HLPR_13400.
* dTTP => dTMP. dTTP + H2O <=> dTMP + Diphosphate (R11323, EC 3.6.1.-). Catalysed by nucleoside triphosphate pyrophosphatase: HLPR_22620.
* UTP => UMP. UTP + H2O <=> UMP + Diphosphate (R00662, EC 3.6.1.-). Catalysed by nucleoside triphosphate pyrophosphatase: HLPR_22620.
* UTP => dUTP. UTP + Formate <=> dUTP + CO2 + H2O (R11635, EC 1.1.98.6). Catalysed by ribonucleoside-triphosphate reductase (formate): HLPR_00410.
* CTP => CMP. CTP + H2O <=> CMP + Diphosphate (R00515, EC 3.6.1.-). Catalysed by nucleoside triphosphate pyrophosphatase: HLPR_22620.
* Cytosine <=> Cytidine. Cytidine + Orthophosphate <=> Cytosine + alpha-D-Ribose 1-phosphate (R02296, EC 2.4.2.2). Catalysed by pyrimidine-nucleoside phosphorylase: HLPR_13400.
* Cytidine => CMP. ATP + Cytidine <=> ADP + CMP (R00513, EC 2.7.1.48). Catalysed by uridine kinase: HLPR_04050, udk.
* Cytidine => CMP. UTP + Cytidine <=> UDP + CMP (R00516). Catalysed by uridine kinase: HLPR_04050, udk.
* CMP <=> CDP. ATP + CMP <=> ADP + CDP (R00512, EC 2.7.4.25). Catalysed by CMP/dCMP kinase: cmk (HLPR_13770).
* dCDP <=> dCTP. ATP + dCDP <=> ADP + dCTP (R02326, EC 2.7.4.6). Catalysed by nucleoside-diphosphate kinase: ndk.
* dCMP => dUMP. dCMP + H2O <=> dUMP + Ammonia (R01663, EC 3.5.4.12). Catalysed by dCMP deaminase: HLPR_25790.
* dCMP <=> dCDP. ATP + dCMP <=> ADP + dCDP (R01665, EC 2.7.4.25). Catalysed by CMP/dCMP kinase: cmk.
* 2'-Deoxy-5-hydroxymethylcytidine-5'-diphosphate => 2'-Deoxy-5-hydroxymethylcytidine-5'-triphosphate. 2'-Deoxy-5-hydroxymethylcytidine-5'-diphosphate + ATP <=> 2'-Deoxy-5-hydroxymethylcytidine-5'-triphosphate + ADP (R00139, EC 2.7.4.6). Catalysed by nucleoside-diphosphate kinase: ndk.
* Deoxycytidine => Deoxyuridine. Deoxycytidine + H2O <=> Deoxyuridine + Ammonia (R02485, EC 3.5.4.5). Catalysed by cytidine deaminase: HLPR_20040.
* Cytidine => CMP. GTP + Cytidine <=> GDP + CMP (R00517, EC 2.7.1.48). Catalysed by uridine kinase: HLPR_04050, udk.
* Cytidine => CMP. dATP + Cytidine <=> dADP + CMP (R01548). Catalysed by uridine kinase: HLPR_04050, udk.
* Cytidine => Uridine. Cytidine + H2O <=> Uridine + Ammonia (R01878, EC 3.5.4.5). Catalysed by cytidine deaminase: HLPR_20040.
* Cytidine => CMP. dGTP + Cytidine <=> dGDP + CMP (R02091). Catalysed by uridine kinase: HLPR_04050, udk.
* Cytidine => CMP. dCTP + Cytidine <=> dCDP + CMP (R02371). Catalysed by uridine kinase: HLPR_04050, udk.
* Cytidine => CMP. dUTP + Cytidine <=> dUDP + CMP (R02372). Catalysed by uridine kinase: HLPR_04050, udk.
* CTP => dCTP. CTP + Formate <=> dCTP + CO2 + H2O (R11636, EC 1.1.98.6). Catalysed by ribonucleoside-triphosphate reductase (formate): HLPR_00410.
* Pseudouridine => Pseudouridine 5'-phosphate. ATP + Pseudouridine <=> ADP + Pseudouridine 5'-phosphate (R03315, EC 2.7.1.83). Catalysed by pseudouridine kinase: HLPR_05720.
* 2',3'-Cyclic UMP => 3'-UMP. 2',3'-Cyclic UMP + H2O <=> 3'-UMP (R03538, EC 3.1.4.16). Catalysed by 2',3'-cyclic-nucleotide 2'-phosphodiesterase / 3'-nucleotidase: HLPR_08350.
* 3'-UMP => Uridine. 3'-UMP + H2O <=> Uridine + Orthophosphate (R01877, EC 3.1.3.6). Catalysed by 2',3'-cyclic-nucleotide 2'-phosphodiesterase / 3'-nucleotidase: HLPR_08350.
* 2',3'-Cyclic CMP => 3'-CMP. 2',3'-Cyclic CMP + H2O <=> 3'-CMP (R03929, EC 3.1.4.16). Catalysed by 2',3'-cyclic-nucleotide 2'-phosphodiesterase / 3'-nucleotidase: HLPR_08350.
* 3'-CMP => Cytidine. 3'-CMP + H2O <=> Cytidine + Orthophosphate (R02370, EC 3.1.3.6). Catalysed by 2',3'-cyclic-nucleotide 2'-phosphodiesterase / 3'-nucleotidase: HLPR_08350.

[Compounds on the reference map, across all species]
UDP; DNA; RNA; CMP; CTP; L-Glutamine; UTP; Urea; beta-Alanine; UMP; Uracil; CDP; 5-Phospho-alpha-D-ribose 1-diphosphate; Carbamoyl phosphate; Thymine; Thymidine; 3-Oxopropanoate; dCMP; Orotate; Uridine; (S)-Dihydroorotate; dTDP; dTMP; dUMP; Cytosine; Malonate; 5,6-Dihydrouracil; N-Carbamoyl-L-aspartate; dCTP; dTTP; dUTP; Cytidine; Deoxyuridine; 2-Deoxy-D-ribose 1-phosphate; dCDP; Barbiturate; Deoxycytidine; 3',5'-Cyclic CMP; 3-Hydroxypropanoate; Orotidine 5'-phosphate; Pseudouridine 5'-phosphate; (R)-3-Amino-2-methylpropanoate; dUDP; 3'-UMP; Carbamate; Pseudouridine; Methylmalonate; 2',3'-Cyclic CMP; 2',3'-Cyclic UMP; 5-Methylcytosine; 3-Ureidopropionate; 5-Hydroxymethyldeoxycytidylate; 5-Methylbarbiturate; 3'-CMP; P1,P4-Bis(5'-uridyl) tetraphosphate; 2'-Deoxy-5-hydroxymethylcytidine-5'-diphosphate; 2'-Deoxy-5-hydroxymethylcytidine-5'-triphosphate; 3-Oxo-3-ureidopropanoate; (Z)-3-Ureidoacrylate peracid; (Z)-3-Peroxyaminoacrylate; Aminoacrylate; Ureidoacrylate; 3-Oxo-3-ureidoisobutyrate; (R)-5,6-Dihydrothymine; (R)-3-Ureidoisobutyrate; 3',5'-Cyclic UMP

[Modules complete in this genome]
* De novo pyrimidine biosynthesis, glutamine (+ PRPP) => UMP (M00051)
* Pyrimidine ribonucleotide biosynthesis, UMP => UDP/UTP,CDP/CTP (M00052)

[Related pathways]
* Pentose phosphate pathway; Arginine biosynthesis; Alanine, aspartate and glutamate metabolism; Valine, leucine and isoleucine degradation; beta-Alanine metabolism
